Clade-specific metabolism > Brassicaceae > glucosinolate biosynthesis > methylthioalkylmalate isomerase heterodimer > large subunit
Carpinus fangiana, MapMan bin assignment (PLAZA 5.0)

Identifier: 30.1.1.3.1
Parent bin: Clade-specific metabolism > Brassicaceae > glucosinolate biosynthesis > methylthioalkylmalate isomerase heterodimer

Genes assigned to this bin (2):
- Cfa014789
- Cfa014790
